# L3mbtl1
Organism: Rattus norvegicus (translated from human by orthology)
Identifier: D3ZWK4
Protein name: Lethal(3)malignant brain tumor-like protein 1

Regulation collected from pathway and interaction resources:
Svip (Small VCP/p97-interacting protein) inhibits L3mbtl1 [SIGNOR; PMID 29018219]
Binding partners, no direction known: A6KLN8 [DOMINO, Lit-BM-17, SPIKE; PMID 16415788]; H1-5 [HINT, HPRD; PMID 18042461, 17540172]; H4c2; Hist1h4m; H4c16 [DOMINO, HINT, HPRD, IntAct, Lit-BM-17, SPIKE; PMID 16415788, 17540172, 18026117]; L3mbtl1 [HINT, HPRD; PMID 12842041, 18026117, 20870725, 21417280, 12588862]; Mcm2 [HINT, IntAct; PMID 21149733, 33961781]; Q6LED0 [DOMINO, Lit-BM-17, SPIKE; PMID 16415788]